Fatty acid degradation - Corynebacterium maris
KEGG pathway cmd00071
Organism: Corynebacterium maris (Prokaryotes > Bacteria > Actinomycetota > Corynebacterium)
Derived from the reference map by orthology, which does not show that the pathway is active here.
Class: Metabolism > Lipid metabolism

[Reactions]
Palmitoyl-CoA => trans-Hexadec-2-enoyl-CoA. Palmitoyl-CoA + FAD <=> trans-Hexadec-2-enoyl-CoA + FADH2 (R01279, EC 1.3.8.7). Catalysed by acyl-CoA dehydrogenase: B841_00425.
Tetradecanoyl-CoA => trans-Tetradec-2-enoyl-CoA. Tetradecanoyl-CoA + FAD <=> trans-Tetradec-2-enoyl-CoA + FADH2 (R03990, EC 1.3.8.7). Catalysed by acyl-CoA dehydrogenase: B841_00425.
Lauroyl-CoA => 2-trans-Dodecenoyl-CoA. Lauroyl-CoA + FAD <=> 2-trans-Dodecenoyl-CoA + FADH2 (R03857, EC 1.3.8.7). Catalysed by acyl-CoA dehydrogenase: B841_00425.
Decanoyl-CoA => trans-Dec-2-enoyl-CoA. Decanoyl-CoA + FAD <=> trans-Dec-2-enoyl-CoA + FADH2 (R04754, EC 1.3.8.7). Catalysed by acyl-CoA dehydrogenase: B841_00425.
Octanoyl-CoA => trans-Oct-2-enoyl-CoA. Octanoyl-CoA + FAD <=> trans-Oct-2-enoyl-CoA + FADH2 (R03777, EC 1.3.8.7). Catalysed by acyl-CoA dehydrogenase: B841_00425.
Hexanoyl-CoA => trans-Hex-2-enoyl-CoA. Hexanoyl-CoA + FAD <=> trans-Hex-2-enoyl-CoA + FADH2 (R04751, EC 1.3.8.7). Catalysed by acyl-CoA dehydrogenase: B841_00425.
3-Oxohexanoyl-CoA <=> Butanoyl-CoA + Acetyl-CoA. Acetyl-CoA + Butanoyl-CoA <=> CoA + 3-Oxohexanoyl-CoA (R01177, EC 2.3.1.9). Catalysed by acetyl-CoA C-acetyltransferase: B841_00385, B841_00720, B841_01960, B841_10155.
Butanoyl-CoA => Crotonoyl-CoA. Butanoyl-CoA + FAD <=> FADH2 + Crotonoyl-CoA (R01175, EC 1.3.8.7). Catalysed by acyl-CoA dehydrogenase: B841_00425.
Acetoacetyl-CoA <=> Acetyl-CoA. 2 Acetyl-CoA <=> CoA + Acetoacetyl-CoA (R00238, EC 2.3.1.9). Catalysed by acetyl-CoA C-acetyltransferase: B841_00385, B841_00720, B841_01960, B841_10155.
Hexadecanoic acid <=> Palmitoyl-CoA. ATP + Hexadecanoic acid + CoA <=> AMP + Palmitoyl-CoA + Diphosphate (R01280, EC 6.2.1.3). Catalysed by long-chain-fatty-acid---CoA ligase: B841_02045, B841_09780.
Primary alcohol <=> Aldehyde. Primary alcohol + NAD+ <=> Aldehyde + NADH + H+ (R00623, EC 1.1.1.1). Catalysed by alcohol dehydrogenase, propanol-preferring: B841_00520.
Aldehyde <=> Fatty acid. Aldehyde + NAD+ + H2O <=> Fatty acid + NADH + H+ (R00631, EC 1.2.1.3). Catalysed by aldehyde dehydrogenase (NAD+): B841_09460, B841_12580.
Oxidized rubredoxin => Reduced rubredoxin. 2 Reduced rubredoxin + NAD+ + H+ <=> 2 Oxidized rubredoxin + NADH (R02000, EC 1.18.1.3). Catalysed by 3-phenylpropionate/trans-cinnamate dioxygenase ferredoxin reductase component: B841_09420.

[Modules complete in this genome]
beta-Oxidation, acyl-CoA synthesis (M00086)
